Cellular respiration > oxidative phosphorylation > ATP synthase complex > membrane MF0 subcomplex > subunit d
Hordeum vulgare, MapMan bin assignment (PLAZA 5.0)

Identifier: 2.4.6.1.4
Parent bin: Cellular respiration > oxidative phosphorylation > ATP synthase complex > membrane MF0 subcomplex

Genes assigned to this bin (1):
- Horvu_MOREX_2H01G434700
